Nucleotide excision repair - Candidatus Steffania adelgidicola
KEGG pathway sade03420
Organism: Candidatus Steffania adelgidicola (Prokaryotes > Bacteria > other Gammaproteobacteria > Steffania)
Projected from a reference pathway through KEGG orthologs, so not all of it need apply to this organism.
Only part of this genome's gene assignments is listed here.
Class: Genetic Information Processing > Replication and repair

[Genes]
* ligA (GFK82_00510): DNA ligase [K01972; EC 6.5.1.2]
* polA (GFK82_00384): DNA polymerase I [K02335; EC 2.7.7.7]
* uvrD (GFK82_00618): DNA helicase II [K03657; EC 5.6.2.4]
* mfd (GFK82_00133): Transcription-repair-coupling factor [K03723; EC 5.6.2.4]
